A KEGG organism pathway
Organism: Mugil cephalus (flathead mullet) (Eukaryotes > Animals > Fishes > other Teleostei)
The steps and any description are KEGG's general ones. This genome's genes are matched to them by orthology.

## Interactions and regulation (reference wiring, genes placed by orthology)
- pan2 binds pan3.
- pabpc4 group (pabpc4, pabpc1l, 125019657 [PABPC], 125016820 [PABPC]) binds btg3 group (btg3, btg4, btg1, 125022279 [TOB], si:dkey-79d12.5, 124997639 [TOB], 124998468 [TOB]).
- pabpc4 group activates pan3 by binding.
- pabpc4 group activates cnot8/cnot7.

## Genes
- dcps (125008146): m7GpppX diphosphatase [K12584; EC 3.6.1.59]
- exosc1 (125003986): exosome complex component CSL4 isoform X1 [K07573]
- exosc2 (124997130): exosome complex component RRP4 [K03679]
- exosc3 (125007954): exosome complex component RRP40 [K03681]
- exosc8 (125021378): exosome complex component RRP43 [K12586]
- exosc6 (125014873): exosome complex component MTR3 [K12587]
- exosc7 (125020275): exosome complex component RRP42 [K12589]
- exosc4 (125010536): exosome complex component RRP41 [K11600]
- exosc5 (125014020): exosome complex component RRP46 [K12590]
- exosc9 (125004203): exosome complex component RRP45 [K03678]
- dis3 (125018482): LOW QUALITY PROTEIN: exosome complex exonuclease RRP44 [K12585; EC 3.1.13.-]
- exosc10 (124997782): exosome component 10 [K12591; EC 3.1.13.-]
- c1d (125018878): nuclear nucleic acid-binding protein C1D isoform X1 [K12592]
- mphosph6 (125014943): M-phase phosphoprotein 6 [K12593]
- dis3l (125005223): DIS3-like exonuclease 1 isoform X1 [K18681; EC 3.1.13.-]
- tent4a (125020453): terminal nucleotidyltransferase 4A isoform X1 [K03514; EC 2.7.7.19]
- 125016989: terminal nucleotidyltransferase 4A-like [K03514; EC 2.7.7.19]
- tent4b (125005161): terminal nucleotidyltransferase 4B [K03514; EC 2.7.7.19]
- 125008039: zinc finger CCHC domain-containing protein 7-like isoform X1 [K12597]
- zcchc7 (125004324): zinc finger CCHC domain-containing protein 7 [K12597]
- mtrex (124996780): exosome RNA helicase MTR4 [K12598; EC 5.6.2.6]
- skic2 (125019566): helicase SKI2W [K12599; EC 5.6.2.6]
- skic3 (125011621): tetratricopeptide repeat protein 37 [K12600]
- skic8 (125014883): WD repeat-containing protein 61 [K12602]
- cnot6l (125011972): CCR4-NOT transcription complex subunit 6-like [K12603; EC 3.1.13.4]
- 125008073: CCR4-NOT transcription complex subunit 6 [K12603; EC 3.1.13.4]
- cnot1 (125014438): CCR4-NOT transcription complex subunit 1 isoform X1 [K12604]
- cnot2 (125014762): CCR4-NOT transcription complex subunit 2 isoform X1 [K12605]
- 125000204: CCR4-NOT transcription complex subunit 2-like [K12605]
- cnot3b (125020472): CCR4-NOT transcription complex subunit 3b [K12580]
- cnot3a (125016167): CCR4-NOT transcription complex subunit 3a isoform X1 [K12580]
- cnot4a (125014966): CCR4-NOT transcription complex subunit 4 isoform X1 [K10643; EC 2.3.2.27]
- cnot8 (125021130): CCR4-NOT transcription complex subunit 8 [K12581]
- cnot7 (125008243): CCR4-NOT transcription complex subunit 7 [K12581]
- 125018030: CCR4-NOT transcription complex subunit 9-like [K12606]
- cnot9 (125000624): CCR4-NOT transcription complex subunit 9 [K12606]
- cnot10 (125016646): CCR4-NOT transcription complex subunit 10 isoform X1 [K12607]
- dhx36 (125013148): ATP-dependent DNA/RNA helicase DHX36 [K14442; EC 5.6.2.6]
- parn (125004605): poly(A)-specific ribonuclease PARN isoform X1 [K01148; EC 3.1.13.4]
- 125022279: protein Tob1-like [K14443]
- btg3 (125021150): protein BTG3 [K14443]
- btg4 (125021285): protein BTG4 [K14443]
- si:dkey-79d12.5 (125016305): maternal B9.15 protein isoform X1 [K14443]
- btg1 (125000181): protein BTG1 [K14443]
- 124997639: protein Tob1-like [K14443]
- 124998468: protein Tob2 [K14443]
- pabpc4 (125023925): polyadenylate-binding protein 4 [K13126]
- 125019657: polyadenylate-binding protein 1A-like isoform X1 [K13126]
- 125016820: polyadenylate-binding protein 1A isoform X1 [K13126]
- pabpc1l (125012609): polyadenylate-binding protein 1-like isoform X1 [K13126]
- pan2 (125006705): PAN2-PAN3 deadenylation complex catalytic subunit PAN2 isoform X1 [K12571; EC 3.1.13.4]
- pan3 (124995990): PAN2-PAN3 deadenylation complex subunit PAN3 isoform X1 [K12572]
- dcp1a (125000736): mRNA-decapping enzyme 1A [K12610; EC 3.-.-.-]
- dcp1b (124999864): mRNA-decapping enzyme 1B [K12611; EC 3.-.-.-]
- dcp2 (124996923): m7GpppN-mRNA hydrolase isoform X1 [K12613; EC 3.6.1.62]
- ddx6 (125013201): probable ATP-dependent RNA helicase ddx6 [K12614; EC 5.6.2.7]
- ddx61 (125020565): probable ATP-dependent RNA helicase ddx6 [K12614; EC 5.6.2.7]
- edc3 (125014697): enhancer of mRNA-decapping protein 3 [K12615]
- 125005208: enhancer of mRNA-decapping protein 3-like [K12615]
- edc4 (125015028): enhancer of mRNA-decapping protein 4 isoform X1 [K12616]
- xrn1 (125010691): 5'-3' exoribonuclease 1 [K12618; EC 3.1.13.-]
- xrn2 (124999144): 5'-3' exoribonuclease 2 isoform X1 [K12619; EC 3.1.13.-]
- zgc:103759 (125015508): U8 snoRNA-decapping enzyme [K16855; EC 3.6.1.62, 3.6.1.64]
- lsm1 (125011844): U6 snRNA-associated Sm-like protein LSm1 [K12620]
- lsm2 (125008970): smx5 [K12621]
- lsm3 (125007467): snRNA-associated Sm-like protein LSm3 [K12622]
- lsm4 (125009062): U6 snRNA-associated Sm-like protein LSm4 [K12623]
- lsm5 (124995919): U6 snRNA-associated Sm-like protein LSm5 [K12624]
- lsm6 (125000371): U6 snRNA-associated Sm-like protein LSm6 [K12625]
- lsm7 (125008836): U6 snRNA-associated Sm-like protein LSm7 [K12626]
- lsm8 (124999813): LSM8 homolog, U6 small nuclear RNA associated [K12627]
- 125019851: gamma-enolase [K01689; EC 4.2.1.11]
- 125016884: gamma-enolase-like [K01689; EC 4.2.1.11]
- eno1a (125012896): enolase 1a, (alpha) isoform X1 [K01689; EC 4.2.1.11]
- eno1b (125007174): enolase 1b, (alpha) [K01689; EC 4.2.1.11]
- eno3 (125009300): beta-enolase [K01689; EC 4.2.1.11]
- 125019223: polyribonucleotide nucleotidyltransferase 1, mitochondrial [K00962; EC 2.7.7.8]
- 125017551: 6-phosphofructokinase 1 [K00850; EC 2.7.1.11]
- pfkla (125017556): ATP-dependent 6-phosphofructokinase, liver type [K00850; EC 2.7.1.11]
- pfkmb (125007239): phosphofructokinase, muscle B [K00850; EC 2.7.1.11]
- pfkpa (124995550): ATP-dependent 6-phosphofructokinase, platelet type isoform X1 [K00850; EC 2.7.1.11]
- 125010337: 6-phosphofructokinase 1 [K00850; EC 2.7.1.11]
- hspa9 (125007872): stress-70 protein, mitochondrial [K04043]
- hspd1 (125017471): 60 kDa heat shock protein, mitochondrial [K04077; EC 5.6.1.7]

The pathway described above: RNA degradation - Mugil cephalus (flathead mullet)
KEGG pathway mcep03018
Class: Genetic Information Processing > Folding, sorting and degradation

The correct processing, quality control and turnover of cellular RNA molecules are critical to many aspects in the expression of genetic information. In eukaryotes, two major pathways of mRNA decay exist and both pathways are initiated by poly(A) shortening of the mRNA. In the 5' to 3' pathway, this is followed by decapping which then permits the 5' to 3' exonucleolytic degradation of transcripts. In the 3' to 5' pathway, the exosome, a large multisubunit complex, plays a key role. The exosome exists in archaeal cells, too. In bacteria, endoribonuclease E, a key enzyme involved in RNA decay and processing, organizes a protein complex called degradosome. RNase E or R interacts with the phosphate-dependent exoribonuclease polynucleotide phosphorylase, DEAD-box helicases, and additional factors in the RNA-degrading complex.

## Related pathways
- mRNA surveillance pathway
